Organism: Olea europaea var. sylvestris
Source: Oeuropaea_sylvestrisCyc enzyme list, placed on PMN pathways by enzyme name (computationally predicted pathway/genome database)

Reactions in order:
1. NAD(P)H + 2-oxoglutarate + ammonium + H+ <=> NAD(P)+ + H2O + L-glutamate (EC 1.4.1.3)
   enzyme: glutamate dehydrogenase, encoded by Oeu030872.1, Oeu039981.1, Oeu059995.1

Genes (3): Oeu030872.1, Oeu039981.1, Oeu059995.1

The pathway described above is: L-glutamate biosynthesis II

Identifier: GLUTAMATE-SYN2-PWY
Pathway class: L-glutamate Biosynthesis
Evidence in the reference record: computational

Summary (from the reference record of this pathway):
Summary from MetaCyc: Glutamate is biosynthesized in the mitochondrion from the tricarboxylic acid (TCA) cycle intermediate α-ketoglutarate. As shown in this pathway, glutamate dehydrogenase NAD(P)+ produces glutamate by reductive amination of α-ketoglutarate with ammonia. Glutamate is a precursor of proline, ornithine, arginine and glutamine. Other reactions of glutamate biosynthesis are also found. In bacteria, glutamate dehydrogenase and glutamate synthase are both involved in ammonia assimilation. Glutamate synthase (NADPH) (see pathway glutamate biosynthesis I) is widespread in bacteria and is utilized at low concentrations of ammonia. Glutamate dehydrogenase (NADP+) (see pathway glutamate biosynthesis III) does not appear to operate when ammonia is scarce. In fungi and plants, glutamate synthase (NADH) is also involved in ammonia assimilation (see pathway glutamate biosynthesis IV). Plants and cyanobacteria [PMID 10898944] can use a ferredoxin-dependent glutamate synthase (see pathway glutamate biosynthesis V).
